One subsystem of KBase model GCF_000769655.1, a genome-scale metabolic model of Thermococcus eurythermalis: 9 reactions and 6 genes.
The model file names no subsystems; reactions are grouped by the subsystem or pathway that their identifiers have in BiGG, VMH, KEGG or MetaCyc, so a group may be only a fragment of its pathway.

1. Acetyl-CoA:D-glucosamine-1-phosphate N-acetyltransferase, EC 2.3.1.157
   Acetyl-CoA + D-Glucosamine1-phosphate → CoA + H+ + N-Acetyl-D-glucosamine1-phosphate  (cytosol)
   Genes: glmU

2. UTP:N-acetyl-alpha-D-glucosamine-1-phosphate uridylyltransferase, EC 2.7.7.23
   UTP + N-Acetyl-D-glucosamine1-phosphate ⇌ PPi + UDP-N-acetylglucosamine  (cytosol)
   Genes: glmU

3. UDP-N-acetyl-D-glucosamine 2-epimerase, EC 3.2.1.183, 5.1.3.14
   H2O + UDP-N-acetylglucosamine → UDP + N-Acetyl-D-mannosamine  (cytosol)
   Genes: wecB

4. UDP-N-acetyl-D-glucosamine 4-epimerase, EC 5.1.3.2, 5.1.3.7
   UDP-N-acetylglucosamine ⇌ UDP-N-acetyl-D-galactosamine  (cytosol)
   Genes: TEU_RS09745 and TEU_RS03845

5. UDP-N-acetyl-D-glucosamine 2-epimerase, EC 5.1.3.14
   UDP-N-acetylglucosamine ⇌ UDP-N-acetyl-D-mannosamine  (cytosol)
   Genes: wecB

6. Phosphoenolpyruvate:UDP-N-acetyl-D-glucosamine 1-carboxyvinyl-transferase, EC 2.5.1.7
   UDP-N-acetylglucosamine + Phosphoenolpyruvate → Phosphate + UDP-N-acetylglucosamine enolpyruvate  (cytosol)

7. UDP-N-acetylmuramate:NADP+ oxidoreductase, EC 1.1.1.158, 1.3.1.98
   NADPH + H+ + UDP-N-acetylglucosamine enolpyruvate → NADP + UDP-MurNAc  (cytosol)

8. D-Glucosamine 1-phosphate 1,6-phosphomutase, EC 5.4.2.10
   D-Glucosamine1-phosphate ⇌ D-Glucosamine phosphate  (cytosol)
   Genes: glmM

9. D-glucosamine-6-phosphate aminohydrolase (ketol isomerizing), EC 3.5.99.6
   H2O + D-Glucosamine phosphate → NH3 + D-fructose-6-phosphate  (cytosol)
   Genes: glmD

Genes: wecB, TEU_RS09745, TEU_RS03845, glmD, glmU, glmM

Subsystem: Amino sugar and nucleotide sugar metabolism